Organism: Botrytis porri. Proteins placed by automatic annotation (unreviewed entries).

Member: very-long-chain (3R)-3-hydroxyacyl-CoA dehydratase (EC 4.2.1.134). Genes: BPOR_0105g00070 (A0A4Z1KYT3)
  a very-long-chain (3R)-3-hydroxyacyl-CoA = a very-long-chain (2E)-enoyl-CoA + H2O [RHEA:45812]
Member: very-long-chain 3-oxoacyl-CoA reductase (EC 1.1.1.330). Genes: BPOR_0392g00120 (A0A4Z1KHD9)
  a very-long-chain (3R)-3-hydroxyacyl-CoA + NADP(+) = a very-long-chain 3-oxoacyl-CoA + NADPH + H(+) [RHEA:48680]

Pathway: fatty acid biosynthesis (lipid metabolism) in Botrytis porri.
